# Various types of N-glycan biosynthesis - Galendromus occidentalis (western predatory mite)
KEGG pathway goe00513
Organism: Galendromus occidentalis (western predatory mite) (Eukaryotes > Animals > other Arthropods > Chelicerates)
Genes are placed on KEGG's reference pathway by orthology. The organism may not use every step.
Class: Metabolism > Glycan biosynthesis and metabolism

Reactions
- (Glc)3 (GlcNAc)2 (Man)9 (PP-Dol)1 + Protein asparagine => Dolichyl diphosphate + (Glc)3 (GlcNAc)2 (Man)9 (Asn)1. Protein asparagine + G00008 <=> Dolichyl diphosphate + G00009 (R05976, EC 2.4.99.18). Catalysed by dolichyl-diphosphooligosaccharide---protein glycosyltransferase: Stt3A (100904725), Stt3B (100906574); dolichyl-diphosphooligosaccharide---protein glycosyltransferase subunit 1 (ribophorin I): 100899716; dolichyl-diphosphooligosaccharide---protein glycosyltransferase subunit DAD1/OST2: Dad1 (100899718); dolichyl-diphosphooligosaccharide---protein glycosyltransferase subunit DDOST/WBP1: Ost48 (100901245); dolichyl-diphosphooligosaccharide---protein glycosyltransferase subunit MAGT1/TUSC3: Ostgamma (100901844); oligosaccharyltransferase complex subunit OSTC: 100901779; transmembrane protein 258: kud (100904592); dolichyl-diphosphooligosaccharide--protein glycosyltransferase subunit KCP2: 100901642.
- (GlcNAc)2 (Man)9 (Asn)1 => (GlcNAc)2 (Man)8 (Asn)1. H2O + G00011 <=> D-Mannose + G10694 (R06722, EC 3.2.1.209). Catalysed by endoplasmic reticulum Man9GlcNAc2 1,2-alpha-mannosidase: alpha-Man-Ib (100899902).
- (GlcNAc)2 (Man)8 (Asn)1 => (GlcNAc)2 (Man)5 (Asn)1. G10694 + 3 H2O <=> G00012 + 3 D-Mannose (R12479, EC 3.2.1.113). Catalysed by mannosyl-oligosaccharide alpha-1,2-mannosidase: 100906901.
- (GlcNAc)2 (Man)5 (Asn)1 => (GlcNAc)3 (Man)5 (Asn)1. UDP-N-acetyl-D-glucosamine + G00012 <=> UDP + G00013 (R05983, EC 2.4.1.101). Catalysed by alpha-1,3-mannosyl-glycoprotein beta-1,2-N-acetylglucosaminyltransferase: 100898582, 100899729.
- (GlcNAc)3 (Man)5 (Asn)1 => (GlcNAc)3 (Man)3 (Asn)1. G00013 + 2 H2O <=> G00014 + 2 alpha-D-Mannose (R05984, EC 3.2.1.114). Catalysed by alpha-mannosidase II: alpha-Man-IIa (100904342).
- (GlcNAc)3 (Man)3 (Asn)1 => (GlcNAc)4 (Man)3 (Asn)1. UDP-N-acetyl-D-glucosamine + G00014 <=> UDP + G00015 (R05985, EC 2.4.1.143). Catalysed by alpha-1,6-mannosyl-glycoprotein beta-1,2-N-acetylglucosaminyltransferase: Mgat2 (100908867).
- (GlcNAc)4 (Man)3 (Asn)1 => Core fucose. GDP-L-fucose + G00015 <=> GDP + Core fucose (R05988, EC 2.4.1.68). Catalysed by glycoprotein 6-alpha-L-fucosyltransferase: 100902249, 100906923, 108865279.
- (GlcNAc)4 (Man)3 (Xyl)1 (Asn)1 => (GlcNAc)4 (LFuc)1 (Man)3 (Xyl)1 (Asn)1. GDP-L-fucose + G00179 <=> GDP + G13056 (R09318, EC 2.4.1.214). Catalysed by glycoprotein 3-alpha-L-fucosyltransferase: 100899699.
- (GlcNAc)3 (Man)3 (Asn)1 => (GlcNAc)3 (LFuc)1 (Man)3 (Asn)1. GDP-L-fucose + G00014 <=> GDP + G10770 (R09319, EC 2.4.1.68). Catalysed by glycoprotein 6-alpha-L-fucosyltransferase: 100902249, 100906923, 108865279.
- (Gal)1 (GlcNAc)3 (LFuc)1 (Man)3 (Asn)1 => (Gal)1 (GlcNAc)2 (LFuc)1 (Man)3 (Asn)1. G13057 + H2O <=> N-Acetyl-D-glucosamine + G13058 (R09323, EC 3.2.1.52). Catalysed by hexosaminidase: 100897953, 100900713, 100905868.
- (Gal)1 (GlcNAc)2 (LFuc)1 (Man)3 (Asn)1 => (Gal)1 (GlcNAc)2 (LFuc)2 (Man)3 (Asn)1. GDP-L-fucose + G13058 <=> GDP + G13059 (R09324, EC 2.4.1.-). Catalysed by alpha-1,3-fucosyltransferase: 100897830, 100903698.
- (GlcNAc)3 (LFuc)1 (Man)3 (Asn)1 => (GlcNAc)3 (LFuc)2 (Man)3. GDP-L-fucose + G10770 <=> GDP + G05477 (R11318, EC 2.4.1.214). Catalysed by glycoprotein 3-alpha-L-fucosyltransferase: 100899699.
- UDP-N-acetyl-D-glucosamine + N-Acetyl-D-glucosaminyldiphosphodolichol <=> UDP + N,N'-Chitobiosyldiphosphodolichol (R05970, EC 2.4.1.141). Catalysed by beta-1,4-N-acetylglucosaminyltransferase: Alg13 (100897447); beta-1,4-N-acetylglucosaminyltransferase: Alg14 (100905339).
- GDP-D-mannose + N,N'-Chitobiosyldiphosphodolichol <=> GDP + G00003 (R05972, EC 2.4.1.142). Catalysed by beta-1,4-mannosyltransferase: Alg1 (100904119).
- GDP-D-mannose + G00003 <=> GDP + G00004 (R05973, EC 2.4.1.132). Catalysed by alpha-1,3/alpha-1,6-mannosyltransferase: 100908045, 100908252.
- UDP-N-acetyl-D-glucosamine + G00015 <=> UDP + G00020 (R05987, EC 2.4.1.145). Catalysed by alpha-1,3-mannosylglycoprotein beta-1,4-N-acetylglucosaminyltransferase A/B: Mgat4a (100909287).
- G00005 + GDP-D-mannose <=> G10526 + GDP (R06127, EC 2.4.1.131). Catalysed by alpha-1,2-mannosyltransferase: Alg11 (100904466).
- G10526 + GDP-D-mannose <=> G00006 + GDP (R06128, EC 2.4.1.131). Catalysed by alpha-1,2-mannosyltransferase: Alg11.
- GDP-D-mannose + G00004 <=> GDP + G00005 (R06238, EC 2.4.1.257). Catalysed by alpha-1,3/alpha-1,6-mannosyltransferase: 100908045, 100908252.
- Dolichyl phosphate D-mannose + G00006 <=> Dolichyl phosphate + G10595 (R06258, EC 2.4.1.258). Catalysed by alpha-1,3-mannosyltransferase: Alg3 (100907442).
- Dolichyl phosphate D-mannose + G10596 <=> Dolichyl phosphate + G10597 (R06260, EC 2.4.1.260). Catalysed by alpha-1,6-mannosyltransferase: Alg12 (100907023).
- Dolichyl phosphate D-mannose + G10597 <=> Dolichyl phosphate + G00007 (R06261, EC 2.4.1.261). Catalysed by alpha-1,2-mannosyltransferase: Alg9 (100897585).

Interactions and regulation (reference wiring, genes placed by orthology)
- Key: -> activation, -| inhibition, => induced expression, =| repressed expression, --- binding, -+- dissociation, ..> indirect effect, -/- lost interaction, ... state change.
- alpha-Man-Ib is linked to 100906901 [MAN1A_C] (relation type not given)
- 100906901 [MAN1A_C] is linked to 100898582 [MGAT1]/100899729 [MGAT1] (relation type not given)
- 100898582 [MGAT1]/100899729 [MGAT1] is linked to alpha-Man-IIa (relation type not given)
- alpha-Man-IIa is linked to Mgat2 (relation type not given)
- 100899699 [glycoprotein 3-alpha-L-fucosyltransferase] is linked to 100897459 [HEXA_B]/100897999 [HEXA_B]/100907307 [HEXA_B] (relation type not given)

Other genes on the map
- 100897459: beta-hexosaminidase subunit beta [K12373; EC 3.2.1.52]
- 100897999: beta-hexosaminidase subunit alpha [K12373; EC 3.2.1.52]
- 100907307: beta-hexosaminidase subunit alpha [K12373; EC 3.2.1.52]
- 114828356
